Glycerophospholipid metabolism in Planococcus glaciei

Class: Membrane lipid metabolism. Proteins placed by automatic annotation (unreviewed entries).

Member: glycerol-3-phosphate dehydrogenase [NAD(P)(+)] (EC 1.1.1.94); glycerol-3-phosphate dehydrogenase (NAD(+)) (EC 1.1.1.8). Genes: gpsA (HF394_18570, A0A1G8A776)
  sn-glycerol 3-phosphate + NAD(+) = dihydroxyacetone phosphate + NADH + H(+) [RHEA:11092]
  sn-glycerol 3-phosphate + NADP(+) = dihydroxyacetone phosphate + NADPH + H(+) [RHEA:11096]
Member: heptaprenylglyceryl phosphate synthase (EC 2.5.1.n9). Genes: pcrB (HF394_12115, A0A7H8QCZ7)
  sn-glycerol 1-phosphate + all-trans-heptaprenyl diphosphate = 3-heptaprenyl-sn-glycero-1-phosphate + diphosphate [RHEA:33495]
